GMP biosynthesis in Ammonifex degensii KC4

Class: Purine metabolism. Proteins placed by automatic annotation (unreviewed entries).

Sub-pathway: GMP from XMP (L-Gln route)
Step 1 of 1: GMP synthase (glutamine-hydrolyzing) (EC 6.3.5.2). Genes: guaA (Adeg_0887, C9RCP8)
  XMP + L-glutamine + ATP + H2O = GMP + L-glutamate + AMP + diphosphate + 2 H(+) [RHEA:11680]
